Fatty Acid Degradation in Rufibacter radiotolerans
Subsystem of KBase model GCF_001078055.1, a genome-scale metabolic model of Rufibacter radiotolerans. It holds 3 reactions and 8 genes.
The model file names no subsystems; reactions are grouped by the subsystem or pathway that their identifiers have in BiGG, VMH, KEGG or MetaCyc, so a group may be only a fragment of its pathway.

1. (S)-3-Hydroxybutanoyl-CoA:NAD+ oxidoreductase, EC 1.1.1.211, 1.1.1.35
   NAD + (S)-3-Hydroxybutyryl-CoA ⇌ NADH + H+ + Acetoacetyl-CoA  (cytosol)
   Genes: TH63_RS19320 and TH63_RS08010
   KEGG R01975

2. Acetyl-CoA:acetyl-CoA C-acetyltransferase, EC 2.3.1.9
   2 Acetyl-CoA ⇌ CoA + Acetoacetyl-CoA  (cytosol)
   Genes: (TH63_RS19325 and TH63_RS08005) or (TH63_RS08005 and TH63_RS09520 and TH63_RS19325)
   KEGG R00238

3. (S)-3-Hydroxybutanoyl-CoA hydro-lyase, EC 4.2.1.-, 4.2.1.17, 4.2.1.55
   (S)-3-Hydroxybutyryl-CoA ⇌ H2O + Crotonyl-CoA  (cytosol)
   Genes: TH63_RS08015 and TH63_RS16505 and TH63_RS10610
   KEGG R03026